Pathway: altered p53 signaling pathway
Species: Pan paniscus
Database: Rat Genome Database Pathway Ontology annotations
Description: A p53 signaling pathway that deviates from what its normal course should be. Due to its central role at the intersection of many cellular pathways, disturbance of p53 network can have far-reaching negative consequences. The tumor suppressor Tp53 gene is frequently mutated in cancer.
Identifier: PW:0000720
Parent terms: is a p53 signaling pathway; is a altered transcription factor mediated signaling pathway; is a altered transcription pathway via transcription factor mediated signaling; is a altered stress response pathway
Evidence codes: ISO sequence orthology

Genes annotated directly (13):
- ETS1 (ETS proto-oncogene 1, transcription factor): ISO PMID:22713868
- MDM2 (MDM2 proto-oncogene): ISO PMID:19165225
- MDM4 (MDM4 regulator of p53): ISO PMID:23262034
- MRE11 (MRE11 double strand break repair nuclease): ISO PMID:23263379
- NFYA (nuclear transcription factor Y subunit alpha): ISO PMID:22713868
- NFYB (nuclear transcription factor Y subunit beta): ISO PMID:22713868
- NFYC (nuclear transcription factor Y subunit gamma): ISO PMID:22713868
- PIN1 (peptidylprolyl cis/trans isomerase, NIMA-interacting 1): ISO PMID:22713868
- SREBF2 (sterol regulatory element binding transcription factor 2): ISO PMID:22713868
- TP53 (tumor protein p53): ISO PMID:18772397
- TP63 (tumor protein p63): ISO PMID:22713868
- TP73 (tumor protein p73): ISO PMID:22713868
- VDR (vitamin D receptor): ISO PMID:22713868
